# beta-Alanine metabolism - Raja brachyura (blonde ray)
KEGG pathway rbra00410
Organism: Raja brachyura (blonde ray)
The steps and any description are KEGG's general ones. This genome's genes are matched to them by orthology.
Only part of this genome's gene assignments is listed here.
Class: Metabolism > Metabolism of other amino acids

## Reactions
- Propanoyl-CoA <=> Propenoyl-CoA. Propanoyl-CoA + Oxygen <=> Propenoyl-CoA + Hydrogen peroxide (R12356, EC 1.3.3.6). Catalysed by acyl-CoA oxidase: acox1 (145378927).
